MapMan bin: RNA processing > spliceosome-mediated pre-mRNA splicing > MAC/NTC spliceosome-associated complex > core components > component *(MAC17/snRNP40)
Species: Solanum tuberosum
Database: MapMan bin assignment (Mercator4 v7, UniTato)
Identifier: 15.1.5.1.16
Parent bin: RNA processing > spliceosome-mediated pre-mRNA splicing > MAC/NTC spliceosome-associated complex > core components

Genes assigned to this bin (1):
- Soltu.DM.03G008720
